Organism: Brassica rapa
Source: MapMan bin assignment (PLAZA 5.0)

CAK kinase module (9):
BraA08t33867Z BraA02t08844Z BraA08t34990Z BraA07t31504Z BraA06t26664Z BraA07t30985Z BraA09t41381Z BraA03t15075Z BraA09t36174Z

Core module (10):
BraA01t01956Z, BraA02t06637Z, BraA04t17095Z, BraA06t24109Z, BraA06t24565Z, BraA07t29768Z, BraA08t34975Z, BraA08t35207Z, BraA08t35561Z, BraA08t35641Z

MapMan bin: DNA damage response > nucleotide excision repair (NER) > multi-functional TFIIh complex
Identifier: 14.6.3
Parent bin: DNA damage response > nucleotide excision repair (NER)
Child terms with annotated genes: DNA damage response > nucleotide excision repair (NER) > multi-functional TFIIh complex > CAK kinase module (9); DNA damage response > nucleotide excision repair (NER) > multi-functional TFIIh complex > core module (10)
